A KEGG organism pathway
Organism: Bucephala clangula (common goldeneye) (Eukaryotes > Animals > Birds > Anseriformes)
Genes are placed on KEGG's reference pathway by orthology. The organism may not use every step.
Only part of this genome's gene assignments is listed here.

Interactions and regulation (reference wiring, genes placed by orthology):
Key: -> activation, -| inhibition, => induced expression, =| repressed expression, --- binding, -+- dissociation, ..> indirect effect, -/- lost interaction, ... state change.
JAG1 => CCND1
APELA -> APLNR/LOC308450409
APLNR/LOC308450409 --- GNAI1 group (GNAI1, GNAI2, GNAI3, GNB1, GNB5, GNG5, GNG12, LOC308455210, LOC308443627); GNB1 group (GNB1, GNB5, GNG5, GNG12, LOC308455252, LOC308455210, LOC308443627); GNA13 group (GNA13, GNB1, GNB5, GNG5, GNG12, LOC308455210, LOC308443627)
APLNR/LOC308450409 => PIK3C3/PIK3R4 (indirect effect)
GNAI1 group -> PIK3CG/PIK3R6/PIK3R5; PRKCE
GNAI1 group -| ADCY1 group (ADCY1, ADCY2, ADCY5, LOC308440628)
PRKCE -> NRAS/RRAS2/MRAS; MYLK4 group (MYLK4, MYLK, MYLK3, MYLK2)
MYLK4 group -> MYL2/MYL3/LOC308453157 (phosphorylation)
NRAS/RRAS2/MRAS -> RAF1
RAF1 -> MAP2K2 (phosphorylation)
MAP2K2 -> MAPK1 (phosphorylation)
MAPK1 -> RPS6KB2/RPS6KB1 (phosphorylation)
RPS6KB2/RPS6KB1 -> RPS6
ADCY1 group -> 3',5'-Cyclic AMP
3',5'-Cyclic AMP -> PRKACB
PIK3CG/PIK3R6/PIK3R5 ..> AKT1/AKT3 (phosphorylation)
AKT1/AKT3 -> NOS1/NOS2; MAPK1 (phosphorylation)
AKT1/AKT3 -> MTOR (indirect effect)
NOS1/NOS2 -> Nitric oxide
MTOR -> RPS6KB2/RPS6KB1 (phosphorylation)
MAPK1 -> RPS6KB2/RPS6KB1
MAPK1 => JAG1
GNB1 group -> PRKAB2 group (PRKAB2, PRKAB1, PRKAG2, PRKAG3, PRKAG1); NRAS/RRAS2/MRAS; PLCB2/PLCB4/PLCB1
PLCB2/PLCB4/PLCB1 -> D-myo-Inositol 1,4,5-trisphosphate; Diacylglycerol
Diacylglycerol -> PRKCE
D-myo-Inositol 1,4,5-trisphosphate -> ITPR1/ITPR2; RYR2/RYR3/LOC308456461
RYR2/RYR3/LOC308456461 -> Calcium cation
Calcium cation -> CALM1 group (CALM1, CALML4, CALM2, CALM3, LOC308442506)
CALM1 group -> MYLK4 group; NOS1/NOS2
PRKAB2 group => PPARGC1A (indirect effect)
PRKAB2 group =| SPHK1 (indirect effect)
PPARGC1A => NRF1; TFAM
SPHK1 -> Sphingosine 1-phosphate
PIK3C3/PIK3R4 --- BECN1
GNA13 group -> CAMK4/LOC308453465 (indirect effect)
CAMK4/LOC308453465 -| HDAC4 (phosphorylation)
HDAC4 =| MEF2A/MEF2B/MEF2C
SMAD2/SMAD3 => SPHK1; CCN2/LOC308452488
SMAD2/SMAD3 =| CDH1
PLAT -| Fibrin

Genes:
MYLK4 (308440979): myosin-light-chain kinase [K00907; EC 2.7.11.18]
MYLK (308445725): myosin-light-chain kinase [K00907; EC 2.7.11.18]
MYLK3 (308448393): myosin-light-chain kinase [K00907; EC 2.7.11.18]
MYLK2 (308450013): myosin-light-chain kinase [K00907; EC 2.7.11.18]
PIK3C3 (308455276): phosphatidylinositol 3-kinase [K00914; EC 2.7.1.137]
PLAT (308453679): tissue plasminogen activator [K01343; EC 3.4.21.68]
LOC308442506 (308442506): calmodulin [K02183]
CALM1 (308445000): calmodulin [K02183]
CALML4 (308447925): calmodulin [K02183]
CALM2 (308453207): calmodulin [K02183]
CALM3 (308454557): calmodulin [K02183]
RPS6 (308455265): small subunit ribosomal protein S6e [K02991]
AGTR1 (308447157): angiotensin II receptor type 1 [K04166]
APLNR (308444214): apelin receptor [K04174]
LOC308450409 (308450409): apelin receptor [K04174]
PRKACB (308446870): protein kinase A [K04345; EC 2.7.11.11]
GNG12 (308446989): guanine nucleotide-binding protein G(I)/G(S)/G(O) subunit gamma-12 [K04347]
RAF1 (308447770): RAF proto-oncogene serine/threonine-protein kinase [K04366; EC 2.7.11.1]
MAP2K2 (308453367): mitogen-activated protein kinase kinase 2 [K04369; EC 2.7.12.2]
MAPK1 (308450665): mitogen-activated protein kinase 1/3 [K04371; EC 2.7.11.24]
MEF2C (308455569): MADS-box transcription enhancer factor 2C [K04454]
AKT1 (308444513): RAC serine/threonine-protein kinase [K04456; EC 2.7.11.1]
AKT3 (308456898): RAC serine/threonine-protein kinase [K04456; EC 2.7.11.1]
SMAD2 (308455599): mothers against decapentaplegic homolog 2 [K04500]
CCND1 (308444338): G1/S-specific cyclin-D1 [K04503]
GNB1 (308451800): guanine nucleotide-binding protein G(I)/G(S)/G(T) subunit beta-1 [K04536]
GNB5 (308448185): guanine nucleotide-binding protein subunit beta-5 [K04539]
GNG5 (308446770): guanine nucleotide-binding protein G(I)/G(S)/G(O) subunit gamma-5 [K04542]
LOC308455210 (308455210): guanine nucleotide-binding protein G(I)/G(S)/G(O) subunit gamma-10 [K04545]
LOC308443627 (308443627): guanine nucleotide-binding protein G(I)/G(S)/G(O) subunit gamma-11 [K04546]
GNAI1 (308441776): guanine nucleotide-binding protein G(i) subunit alpha [K04630]
GNAI2 (308447650): guanine nucleotide-binding protein G(i) subunit alpha [K04630]
GNAI3 (308452670): guanine nucleotide-binding protein G(i) subunit alpha [K04630]
LOC308455252 (308455252): guanine nucleotide-binding protein G(q) subunit alpha [K04634]
GNA13 (308450953): guanine nucleotide-binding protein subunit alpha-13 [K04639]
RPS6KB2 (308444568): ribosomal protein S6 kinase beta [K04688; EC 2.7.11.1]
RPS6KB1 (308451735): ribosomal protein S6 kinase beta [K04688; EC 2.7.11.1]
SPHK1 (308450796): sphingosine kinase [K04718; EC 2.7.1.91]
ITPR1 (308447568): inositol 1,4,5-triphosphate receptor type 1 [K04958]
ITPR2 (308449192): inositol 1,4,5-triphosphate receptor type 2 [K04959]
LOC308456461 (308456461): ryanodine receptor 1 [K04961]
RYR2 (308457232): ryanodine receptor 2 [K04962]
RYR3 (308444849): ryanodine receptor 3 [K04963]
CDH1 (308448650): cadherin 1, type 1, E-cadherin [K05689]
SLC8A1 (308440545): sodium/calcium exchanger 1 [K05849]
SLC8A3 (308444249): sodium/calcium exchanger 3 [K05849]
PLCB2 (308445179): phosphatidylinositol phospholipase C, beta [K05858; EC 3.1.4.11]
PLCB4 (308452901): phosphatidylinositol phospholipase C, beta [K05858; EC 3.1.4.11]
PLCB1 (308457239): phosphatidylinositol phospholipase C, beta [K05858; EC 3.1.4.11]
LOC308453465 (308453465): calcium/calmodulin-dependent protein kinase IV [K05869; EC 2.7.11.17]
CAMK4 (308455136): calcium/calmodulin-dependent protein kinase IV [K05869; EC 2.7.11.17]
JAG1 (308456971): jagged-1 [K06052]
SPP1 (308442685): secreted phosphoprotein 1 [K06250]
LOC308452488 (308452488): connective tissue growth factor (insulin-like growth factor-binding protein 8) [K06827]
CCN2 (308456892): connective tissue growth factor (insulin-like growth factor-binding protein 8) [K06827]
PRKAB2 (308446813): 5'-AMP-activated protein kinase, regulatory beta subunit [K07199]
PRKAB1 (308450707): 5'-AMP-activated protein kinase, regulatory beta subunit [K07199]
PRKAG2 (308443876): 5'-AMP-activated protein kinase, regulatory gamma subunit [K07200]
PRKAG3 (308445475): 5'-AMP-activated protein kinase, regulatory gamma subunit [K07200]
PRKAG1 (308453893): 5'-AMP-activated protein kinase, regulatory gamma subunit [K07200]
PPARGC1A (308443175): alpha peroxisome proliferator-activated receptor gamma coactivator 1-alpha [K07202]
MTOR (308451845): serine/threonine-protein kinase mTOR [K07203; EC 2.7.11.1]
NRAS (308452780): GTPase NRas [K07828]
RRAS2 (308444895): Ras-related protein R-Ras2 [K07830]
MRAS (308445330): Ras-related protein M-Ras [K07831]
ADCY1 (308444049): adenylate cyclase 1 [K08041; EC 4.6.1.1]
ADCY2 (308441224): adenylate cyclase 2 [K08042; EC 4.6.1.1]
LOC308440628 (308440628): adenylate cyclase 3 [K08043; EC 4.6.1.1]
ADCY5 (308445796): adenylate cyclase 5 [K08045; EC 4.6.1.1]
PIK3R4 (308444093): phosphoinositide-3-kinase, regulatory subunit 4 [K08333; EC 2.7.11.1]
BECN1 (308453057): beclin [K08334]
MEF2A (308448223): MADS-box transcription enhancer factor 2A [K09260]
MEF2B (308453339): MADS-box transcription enhancer factor 2B [K09261]
MYL2 (308450670): myosin regulatory light chain 2 [K10351]
HDAC4 (308445781): histone deacetylase 4/5 [K11406; EC 3.5.1.98]
TFAM (308446347): transcription factor A, mitochondrial [K11830]
NRF1 (308442279): nuclear respiratory factor 1 [K11831]
MYL3 (308443612): myosin light chain 3 [K12749]
LOC308453157 (308453157): myosin light chain 4 [K12750]
NOS1 (308450334): nitric-oxide synthase, brain [K13240; EC 1.14.13.39]
NOS2 (308451686): nitric-oxide synthase, inducible [K13241; EC 1.14.13.39]
PRKCE (308457041): novel protein kinase C epsilon type [K18050; EC 2.7.11.13]
PIK3CG (308442386): phosphatidylinositol-4,5-bisphosphate 3-kinase catalytic subunit gamma [K21289; EC 2.7.1.153]
PIK3R6 (308451053): phosphoinositide-3-kinase regulatory subunit 5/6 [K21290]
PIK3R5 (308451056): phosphoinositide-3-kinase regulatory subunit 5/6 [K21290]
SMAD3 (308448208): mothers against decapentaplegic homolog 3 [K23605]
APELA (308442814): apelin receptor early endogenous ligand [K25355]

The pathway described above: Apelin signaling pathway - Bucephala clangula (common goldeneye)
KEGG pathway bcla04371
Class: Environmental Information Processing > Signal transduction
